Protein lipoylation via endogenous pathway in Williamsia sterculiae

Class: Protein modification. Proteins placed by automatic annotation (unreviewed entries).

Sub-pathway: protein N(6)-(lipoyl)lysine from octanoyl-[acyl-carrier-protein]
Step 1 of 2: lipoyl(octanoyl) transferase (EC 2.3.1.181). Genes: lipB (SAMN05445060_2660, A0A1N7GAL5)
  octanoyl-[ACP] + L-lysyl-[protein] = N(6)-octanoyl-L-lysyl-[protein] + holo-[ACP] + H(+) [RHEA:17665]
Step 2 of 2: lipoyl synthase (EC 2.8.1.8). Genes: lipA (SAMN05445060_2659, A0A1N7GAK9)
  [[Fe-S] cluster scaffold protein carrying a second [4Fe-4S](2+) cluster] + N(6)-octanoyl-L-lysyl-[protein] + 2 oxidized [2Fe-2S]-[ferredoxin] + 2 S-adenosyl-L-methionine + 4 H(+) = [[Fe-S] cluster scaffold protein] + N(6)-[(R)-dihydrolipoyl]-L-lysyl-[protein] + 4 Fe(3+) + 2 hydrogen sulfide + 2 5'-deoxyadenosine + 2 L-methionine + 2 reduced [2Fe-2S]-[ferredoxin] [RHEA:16585]
